Tp57577_TGAC_v2_gene33796 targets
Trifolium pratense, PlantRegMap

Method: promoter scan with the factor's binding motif, no further support

Genes with the motif in their promoter (579):
DnaJ, Tp57577_TGAC_v2_gene10038, Tp57577_TGAC_v2_gene10055, Tp57577_TGAC_v2_gene10166, Tp57577_TGAC_v2_gene10195, Tp57577_TGAC_v2_gene10260, Tp57577_TGAC_v2_gene10262, Tp57577_TGAC_v2_gene1065, Tp57577_TGAC_v2_gene10747, Tp57577_TGAC_v2_gene10784, Tp57577_TGAC_v2_gene10944, Tp57577_TGAC_v2_gene10976, Tp57577_TGAC_v2_gene11025, Tp57577_TGAC_v2_gene11027, Tp57577_TGAC_v2_gene11293, Tp57577_TGAC_v2_gene11328, Tp57577_TGAC_v2_gene11336, Tp57577_TGAC_v2_gene1135, Tp57577_TGAC_v2_gene1137, Tp57577_TGAC_v2_gene11401, Tp57577_TGAC_v2_gene11479, Tp57577_TGAC_v2_gene11549, Tp57577_TGAC_v2_gene11602, Tp57577_TGAC_v2_gene11770, Tp57577_TGAC_v2_gene11994,
Tp57577_TGAC_v2_gene12039, Tp57577_TGAC_v2_gene12108, Tp57577_TGAC_v2_gene1211, Tp57577_TGAC_v2_gene12144, Tp57577_TGAC_v2_gene122, Tp57577_TGAC_v2_gene12262, Tp57577_TGAC_v2_gene12288, Tp57577_TGAC_v2_gene12401, Tp57577_TGAC_v2_gene12433, Tp57577_TGAC_v2_gene12461, Tp57577_TGAC_v2_gene12480, Tp57577_TGAC_v2_gene12661, Tp57577_TGAC_v2_gene1268, Tp57577_TGAC_v2_gene1282, Tp57577_TGAC_v2_gene12836, Tp57577_TGAC_v2_gene13054, Tp57577_TGAC_v2_gene13079, Tp57577_TGAC_v2_gene13106, Tp57577_TGAC_v2_gene13142, Tp57577_TGAC_v2_gene13281, Tp57577_TGAC_v2_gene13323, Tp57577_TGAC_v2_gene1335, Tp57577_TGAC_v2_gene13556, Tp57577_TGAC_v2_gene1383, Tp57577_TGAC_v2_gene13952,
Tp57577_TGAC_v2_gene14073, Tp57577_TGAC_v2_gene14181, Tp57577_TGAC_v2_gene14215, Tp57577_TGAC_v2_gene14223, Tp57577_TGAC_v2_gene1425, Tp57577_TGAC_v2_gene14363, Tp57577_TGAC_v2_gene14494, Tp57577_TGAC_v2_gene14922, Tp57577_TGAC_v2_gene150, Tp57577_TGAC_v2_gene1501, Tp57577_TGAC_v2_gene15058, Tp57577_TGAC_v2_gene15120, Tp57577_TGAC_v2_gene15146, Tp57577_TGAC_v2_gene15241, Tp57577_TGAC_v2_gene15458, Tp57577_TGAC_v2_gene15491, Tp57577_TGAC_v2_gene15544, Tp57577_TGAC_v2_gene1557, Tp57577_TGAC_v2_gene15572, Tp57577_TGAC_v2_gene15591, Tp57577_TGAC_v2_gene15613, Tp57577_TGAC_v2_gene15668, Tp57577_TGAC_v2_gene15698, Tp57577_TGAC_v2_gene15770, Tp57577_TGAC_v2_gene15808,
Tp57577_TGAC_v2_gene15927, Tp57577_TGAC_v2_gene15931, Tp57577_TGAC_v2_gene16126, Tp57577_TGAC_v2_gene16197, Tp57577_TGAC_v2_gene1621, Tp57577_TGAC_v2_gene16251, Tp57577_TGAC_v2_gene16363, Tp57577_TGAC_v2_gene16425, Tp57577_TGAC_v2_gene16433, Tp57577_TGAC_v2_gene16436, Tp57577_TGAC_v2_gene16467, Tp57577_TGAC_v2_gene16503, Tp57577_TGAC_v2_gene16680, Tp57577_TGAC_v2_gene16713, Tp57577_TGAC_v2_gene16739, Tp57577_TGAC_v2_gene16746, Tp57577_TGAC_v2_gene16766, Tp57577_TGAC_v2_gene17061, Tp57577_TGAC_v2_gene17168, Tp57577_TGAC_v2_gene1727, Tp57577_TGAC_v2_gene17412, Tp57577_TGAC_v2_gene1743, Tp57577_TGAC_v2_gene17471, Tp57577_TGAC_v2_gene17475, Tp57577_TGAC_v2_gene17622,
Tp57577_TGAC_v2_gene17631, Tp57577_TGAC_v2_gene17632, Tp57577_TGAC_v2_gene17642, Tp57577_TGAC_v2_gene17654, Tp57577_TGAC_v2_gene17786, Tp57577_TGAC_v2_gene17789, Tp57577_TGAC_v2_gene17796, Tp57577_TGAC_v2_gene17857, Tp57577_TGAC_v2_gene17940, Tp57577_TGAC_v2_gene17957, Tp57577_TGAC_v2_gene17971, Tp57577_TGAC_v2_gene180, Tp57577_TGAC_v2_gene18002, Tp57577_TGAC_v2_gene18005, Tp57577_TGAC_v2_gene18041, Tp57577_TGAC_v2_gene18073, Tp57577_TGAC_v2_gene18168, Tp57577_TGAC_v2_gene18175, Tp57577_TGAC_v2_gene18201, Tp57577_TGAC_v2_gene18267, Tp57577_TGAC_v2_gene183, Tp57577_TGAC_v2_gene18326, Tp57577_TGAC_v2_gene18464, Tp57577_TGAC_v2_gene18476, Tp57577_TGAC_v2_gene18525,
Tp57577_TGAC_v2_gene18550, Tp57577_TGAC_v2_gene18732, Tp57577_TGAC_v2_gene18745, Tp57577_TGAC_v2_gene18750, Tp57577_TGAC_v2_gene18973, Tp57577_TGAC_v2_gene18999, Tp57577_TGAC_v2_gene19029, Tp57577_TGAC_v2_gene19058, Tp57577_TGAC_v2_gene19116, Tp57577_TGAC_v2_gene19122, Tp57577_TGAC_v2_gene19126, Tp57577_TGAC_v2_gene1916, Tp57577_TGAC_v2_gene19198, Tp57577_TGAC_v2_gene19200, Tp57577_TGAC_v2_gene19253, Tp57577_TGAC_v2_gene19319, Tp57577_TGAC_v2_gene19439, Tp57577_TGAC_v2_gene19644, Tp57577_TGAC_v2_gene19712, Tp57577_TGAC_v2_gene19756, Tp57577_TGAC_v2_gene19768, Tp57577_TGAC_v2_gene19780, Tp57577_TGAC_v2_gene19838, Tp57577_TGAC_v2_gene19848, Tp57577_TGAC_v2_gene19859,
Tp57577_TGAC_v2_gene1988, Tp57577_TGAC_v2_gene19901, Tp57577_TGAC_v2_gene19902, Tp57577_TGAC_v2_gene1991, Tp57577_TGAC_v2_gene19940, Tp57577_TGAC_v2_gene20069, Tp57577_TGAC_v2_gene20078, Tp57577_TGAC_v2_gene20146, Tp57577_TGAC_v2_gene20173, Tp57577_TGAC_v2_gene20223, Tp57577_TGAC_v2_gene2025, Tp57577_TGAC_v2_gene20418, Tp57577_TGAC_v2_gene20508, Tp57577_TGAC_v2_gene20511, Tp57577_TGAC_v2_gene20636, Tp57577_TGAC_v2_gene20640, Tp57577_TGAC_v2_gene20689, Tp57577_TGAC_v2_gene2076, Tp57577_TGAC_v2_gene20777, Tp57577_TGAC_v2_gene20936, Tp57577_TGAC_v2_gene21028, Tp57577_TGAC_v2_gene21084, Tp57577_TGAC_v2_gene21112, Tp57577_TGAC_v2_gene21162, Tp57577_TGAC_v2_gene21384,
Tp57577_TGAC_v2_gene21611, Tp57577_TGAC_v2_gene21615, Tp57577_TGAC_v2_gene21619, Tp57577_TGAC_v2_gene21768, Tp57577_TGAC_v2_gene2196, Tp57577_TGAC_v2_gene2198, Tp57577_TGAC_v2_gene22021, Tp57577_TGAC_v2_gene22093, Tp57577_TGAC_v2_gene22242, Tp57577_TGAC_v2_gene2228, Tp57577_TGAC_v2_gene22341, Tp57577_TGAC_v2_gene22343, Tp57577_TGAC_v2_gene22350, Tp57577_TGAC_v2_gene2240, Tp57577_TGAC_v2_gene22429, Tp57577_TGAC_v2_gene22439, Tp57577_TGAC_v2_gene22464, Tp57577_TGAC_v2_gene22660, Tp57577_TGAC_v2_gene22749, Tp57577_TGAC_v2_gene22753, Tp57577_TGAC_v2_gene22787, Tp57577_TGAC_v2_gene22885, Tp57577_TGAC_v2_gene22903, Tp57577_TGAC_v2_gene22970, Tp57577_TGAC_v2_gene22997,
Tp57577_TGAC_v2_gene2304, Tp57577_TGAC_v2_gene23093, Tp57577_TGAC_v2_gene23126, Tp57577_TGAC_v2_gene23203, Tp57577_TGAC_v2_gene23211, Tp57577_TGAC_v2_gene23272, Tp57577_TGAC_v2_gene2337, Tp57577_TGAC_v2_gene23520, Tp57577_TGAC_v2_gene23534, Tp57577_TGAC_v2_gene23542, Tp57577_TGAC_v2_gene23610, Tp57577_TGAC_v2_gene2366, Tp57577_TGAC_v2_gene23752, Tp57577_TGAC_v2_gene2377, Tp57577_TGAC_v2_gene23781, Tp57577_TGAC_v2_gene23806, Tp57577_TGAC_v2_gene2384, Tp57577_TGAC_v2_gene2386, Tp57577_TGAC_v2_gene23892, Tp57577_TGAC_v2_gene23918, Tp57577_TGAC_v2_gene2398, Tp57577_TGAC_v2_gene24007, Tp57577_TGAC_v2_gene24071, Tp57577_TGAC_v2_gene24131, Tp57577_TGAC_v2_gene24193,
Tp57577_TGAC_v2_gene24282, Tp57577_TGAC_v2_gene24500, Tp57577_TGAC_v2_gene24523, Tp57577_TGAC_v2_gene24543, Tp57577_TGAC_v2_gene24554, Tp57577_TGAC_v2_gene24580, Tp57577_TGAC_v2_gene24584, Tp57577_TGAC_v2_gene24718, Tp57577_TGAC_v2_gene24751, Tp57577_TGAC_v2_gene24780, Tp57577_TGAC_v2_gene24796, Tp57577_TGAC_v2_gene24876, Tp57577_TGAC_v2_gene24892, Tp57577_TGAC_v2_gene25065, Tp57577_TGAC_v2_gene25116, Tp57577_TGAC_v2_gene25173, Tp57577_TGAC_v2_gene25178, Tp57577_TGAC_v2_gene25204, Tp57577_TGAC_v2_gene25209, Tp57577_TGAC_v2_gene25268, Tp57577_TGAC_v2_gene25361, Tp57577_TGAC_v2_gene25386, Tp57577_TGAC_v2_gene25400, Tp57577_TGAC_v2_gene25402, Tp57577_TGAC_v2_gene25486,
Tp57577_TGAC_v2_gene25518, Tp57577_TGAC_v2_gene25626, Tp57577_TGAC_v2_gene25789, Tp57577_TGAC_v2_gene25878, Tp57577_TGAC_v2_gene25911, Tp57577_TGAC_v2_gene25946, Tp57577_TGAC_v2_gene25953, Tp57577_TGAC_v2_gene25958, Tp57577_TGAC_v2_gene26112, Tp57577_TGAC_v2_gene26131, Tp57577_TGAC_v2_gene26273, Tp57577_TGAC_v2_gene26389, Tp57577_TGAC_v2_gene26434, Tp57577_TGAC_v2_gene26484, Tp57577_TGAC_v2_gene2651, Tp57577_TGAC_v2_gene26614, Tp57577_TGAC_v2_gene26626, Tp57577_TGAC_v2_gene26657, Tp57577_TGAC_v2_gene26663, Tp57577_TGAC_v2_gene26786, Tp57577_TGAC_v2_gene26819, Tp57577_TGAC_v2_gene26834, Tp57577_TGAC_v2_gene26836, Tp57577_TGAC_v2_gene26841, Tp57577_TGAC_v2_gene27075,
Tp57577_TGAC_v2_gene27126, Tp57577_TGAC_v2_gene2715, Tp57577_TGAC_v2_gene27272, Tp57577_TGAC_v2_gene27312, Tp57577_TGAC_v2_gene27329, Tp57577_TGAC_v2_gene27331, Tp57577_TGAC_v2_gene27384, Tp57577_TGAC_v2_gene27409, Tp57577_TGAC_v2_gene27420, Tp57577_TGAC_v2_gene27620, Tp57577_TGAC_v2_gene27621, Tp57577_TGAC_v2_gene27698, Tp57577_TGAC_v2_gene27723, Tp57577_TGAC_v2_gene27746, Tp57577_TGAC_v2_gene27967, Tp57577_TGAC_v2_gene28119, Tp57577_TGAC_v2_gene28124, Tp57577_TGAC_v2_gene28151, Tp57577_TGAC_v2_gene28160, Tp57577_TGAC_v2_gene28261, Tp57577_TGAC_v2_gene28355, Tp57577_TGAC_v2_gene28382, Tp57577_TGAC_v2_gene28433, Tp57577_TGAC_v2_gene28516, Tp57577_TGAC_v2_gene28623,
Tp57577_TGAC_v2_gene28629, Tp57577_TGAC_v2_gene28685, Tp57577_TGAC_v2_gene28695, Tp57577_TGAC_v2_gene28716, Tp57577_TGAC_v2_gene28791, Tp57577_TGAC_v2_gene28793, Tp57577_TGAC_v2_gene28799, Tp57577_TGAC_v2_gene28832, Tp57577_TGAC_v2_gene2888, Tp57577_TGAC_v2_gene28942, Tp57577_TGAC_v2_gene29059, Tp57577_TGAC_v2_gene29119, Tp57577_TGAC_v2_gene29228, Tp57577_TGAC_v2_gene29347, Tp57577_TGAC_v2_gene29521, Tp57577_TGAC_v2_gene29582, Tp57577_TGAC_v2_gene2971, Tp57577_TGAC_v2_gene2973, Tp57577_TGAC_v2_gene29806, Tp57577_TGAC_v2_gene29858, Tp57577_TGAC_v2_gene3011, Tp57577_TGAC_v2_gene30141, Tp57577_TGAC_v2_gene3015, Tp57577_TGAC_v2_gene30202, Tp57577_TGAC_v2_gene30215,
Tp57577_TGAC_v2_gene30257, Tp57577_TGAC_v2_gene30264, Tp57577_TGAC_v2_gene30268, Tp57577_TGAC_v2_gene30503, Tp57577_TGAC_v2_gene30507, Tp57577_TGAC_v2_gene30581, Tp57577_TGAC_v2_gene30602, Tp57577_TGAC_v2_gene30655, Tp57577_TGAC_v2_gene30683, Tp57577_TGAC_v2_gene30803, Tp57577_TGAC_v2_gene30875, Tp57577_TGAC_v2_gene30926, Tp57577_TGAC_v2_gene30955, Tp57577_TGAC_v2_gene30970, Tp57577_TGAC_v2_gene31125, Tp57577_TGAC_v2_gene31218, Tp57577_TGAC_v2_gene31220, Tp57577_TGAC_v2_gene31282, Tp57577_TGAC_v2_gene31311, Tp57577_TGAC_v2_gene31343, Tp57577_TGAC_v2_gene3148, Tp57577_TGAC_v2_gene31488, Tp57577_TGAC_v2_gene31673, Tp57577_TGAC_v2_gene31676, Tp57577_TGAC_v2_gene31743,
Tp57577_TGAC_v2_gene31806, Tp57577_TGAC_v2_gene31857, Tp57577_TGAC_v2_gene3205, Tp57577_TGAC_v2_gene32100, Tp57577_TGAC_v2_gene32229, Tp57577_TGAC_v2_gene32257, Tp57577_TGAC_v2_gene32271, Tp57577_TGAC_v2_gene32351, Tp57577_TGAC_v2_gene32382, Tp57577_TGAC_v2_gene32442, Tp57577_TGAC_v2_gene32473, Tp57577_TGAC_v2_gene32566, Tp57577_TGAC_v2_gene32628, Tp57577_TGAC_v2_gene32787, Tp57577_TGAC_v2_gene32866, Tp57577_TGAC_v2_gene3290, Tp57577_TGAC_v2_gene32984, Tp57577_TGAC_v2_gene33229, Tp57577_TGAC_v2_gene33405, Tp57577_TGAC_v2_gene33427, Tp57577_TGAC_v2_gene33433, Tp57577_TGAC_v2_gene33461, Tp57577_TGAC_v2_gene3357, Tp57577_TGAC_v2_gene33599, Tp57577_TGAC_v2_gene33616,
Tp57577_TGAC_v2_gene33795, Tp57577_TGAC_v2_gene33863, Tp57577_TGAC_v2_gene33878, Tp57577_TGAC_v2_gene33895, Tp57577_TGAC_v2_gene33949, Tp57577_TGAC_v2_gene3395, Tp57577_TGAC_v2_gene3401, Tp57577_TGAC_v2_gene34054, Tp57577_TGAC_v2_gene34081, Tp57577_TGAC_v2_gene34101, Tp57577_TGAC_v2_gene34116, Tp57577_TGAC_v2_gene34218, Tp57577_TGAC_v2_gene34306, Tp57577_TGAC_v2_gene34347, Tp57577_TGAC_v2_gene34407, Tp57577_TGAC_v2_gene34445, Tp57577_TGAC_v2_gene3447, Tp57577_TGAC_v2_gene3451, Tp57577_TGAC_v2_gene34511, Tp57577_TGAC_v2_gene34606, Tp57577_TGAC_v2_gene34640, Tp57577_TGAC_v2_gene34666, Tp57577_TGAC_v2_gene34671, Tp57577_TGAC_v2_gene34678, Tp57577_TGAC_v2_gene34725,
Tp57577_TGAC_v2_gene34744, Tp57577_TGAC_v2_gene34761, Tp57577_TGAC_v2_gene34766, Tp57577_TGAC_v2_gene34874, Tp57577_TGAC_v2_gene34916, Tp57577_TGAC_v2_gene34928, Tp57577_TGAC_v2_gene35000, Tp57577_TGAC_v2_gene35041, Tp57577_TGAC_v2_gene35042, Tp57577_TGAC_v2_gene3517, Tp57577_TGAC_v2_gene35189, Tp57577_TGAC_v2_gene3522, Tp57577_TGAC_v2_gene35226, Tp57577_TGAC_v2_gene35261, Tp57577_TGAC_v2_gene3532, Tp57577_TGAC_v2_gene35348, Tp57577_TGAC_v2_gene35360, Tp57577_TGAC_v2_gene35387, Tp57577_TGAC_v2_gene35412, Tp57577_TGAC_v2_gene35586, Tp57577_TGAC_v2_gene3559, Tp57577_TGAC_v2_gene36006, Tp57577_TGAC_v2_gene36381, Tp57577_TGAC_v2_gene36448, Tp57577_TGAC_v2_gene36482,
Tp57577_TGAC_v2_gene36514, Tp57577_TGAC_v2_gene3657, Tp57577_TGAC_v2_gene3665, Tp57577_TGAC_v2_gene36701, Tp57577_TGAC_v2_gene36734, Tp57577_TGAC_v2_gene36756, Tp57577_TGAC_v2_gene36789, Tp57577_TGAC_v2_gene36839, Tp57577_TGAC_v2_gene36866, Tp57577_TGAC_v2_gene36876, Tp57577_TGAC_v2_gene36880, Tp57577_TGAC_v2_gene36934, Tp57577_TGAC_v2_gene3699, Tp57577_TGAC_v2_gene37030, Tp57577_TGAC_v2_gene37067, Tp57577_TGAC_v2_gene3717, Tp57577_TGAC_v2_gene37179, Tp57577_TGAC_v2_gene37198, Tp57577_TGAC_v2_gene37334, Tp57577_TGAC_v2_gene37394, Tp57577_TGAC_v2_gene37411, Tp57577_TGAC_v2_gene37455, Tp57577_TGAC_v2_gene37474, Tp57577_TGAC_v2_gene37515, Tp57577_TGAC_v2_gene37537,
Tp57577_TGAC_v2_gene37554, Tp57577_TGAC_v2_gene37572, Tp57577_TGAC_v2_gene37575, Tp57577_TGAC_v2_gene37653, Tp57577_TGAC_v2_gene37674, Tp57577_TGAC_v2_gene37794, Tp57577_TGAC_v2_gene37850, Tp57577_TGAC_v2_gene37853, Tp57577_TGAC_v2_gene37889, Tp57577_TGAC_v2_gene37891, Tp57577_TGAC_v2_gene38018, Tp57577_TGAC_v2_gene38035, Tp57577_TGAC_v2_gene38039, Tp57577_TGAC_v2_gene38115, Tp57577_TGAC_v2_gene3812, Tp57577_TGAC_v2_gene38183, Tp57577_TGAC_v2_gene3830, Tp57577_TGAC_v2_gene38305, Tp57577_TGAC_v2_gene38461, Tp57577_TGAC_v2_gene38494, Tp57577_TGAC_v2_gene38639, Tp57577_TGAC_v2_gene38675, Tp57577_TGAC_v2_gene38991, Tp57577_TGAC_v2_gene39081, Tp57577_TGAC_v2_gene39103,
Tp57577_TGAC_v2_gene39153, Tp57577_TGAC_v2_gene39185, Tp57577_TGAC_v2_gene39213, Tp57577_TGAC_v2_gene39230, Tp57577_TGAC_v2_gene39413, Tp57577_TGAC_v2_gene39645, Tp57577_TGAC_v2_gene39662, Tp57577_TGAC_v2_gene39686, Tp57577_TGAC_v2_gene39708, Tp57577_TGAC_v2_gene39844, Tp57577_TGAC_v2_gene39893, Tp57577_TGAC_v2_gene39911, Tp57577_TGAC_v2_gene40128, Tp57577_TGAC_v2_gene40150, Tp57577_TGAC_v2_gene4017, Tp57577_TGAC_v2_gene40373, Tp57577_TGAC_v2_gene40401, Tp57577_TGAC_v2_gene40409, Tp57577_TGAC_v2_gene40549, Tp57577_TGAC_v2_gene40844, Tp57577_TGAC_v2_gene4098, Tp57577_TGAC_v2_gene410, Tp57577_TGAC_v2_gene4174, Tp57577_TGAC_v2_gene4278, Tp57577_TGAC_v2_gene4335,
Tp57577_TGAC_v2_gene4345, Tp57577_TGAC_v2_gene4459, Tp57577_TGAC_v2_gene4558, Tp57577_TGAC_v2_gene4570, Tp57577_TGAC_v2_gene4588, Tp57577_TGAC_v2_gene4624, Tp57577_TGAC_v2_gene4626, Tp57577_TGAC_v2_gene4753, Tp57577_TGAC_v2_gene4887, Tp57577_TGAC_v2_gene4935, Tp57577_TGAC_v2_gene4971, Tp57577_TGAC_v2_gene5238, Tp57577_TGAC_v2_gene5294, Tp57577_TGAC_v2_gene5350, Tp57577_TGAC_v2_gene540, Tp57577_TGAC_v2_gene5422, Tp57577_TGAC_v2_gene5495, Tp57577_TGAC_v2_gene5535, Tp57577_TGAC_v2_gene5540, Tp57577_TGAC_v2_gene563, Tp57577_TGAC_v2_gene5695, Tp57577_TGAC_v2_gene5735, Tp57577_TGAC_v2_gene5849, Tp57577_TGAC_v2_gene587, Tp57577_TGAC_v2_gene5896,
Tp57577_TGAC_v2_gene5902, Tp57577_TGAC_v2_gene5947, Tp57577_TGAC_v2_gene6006, Tp57577_TGAC_v2_gene6031, Tp57577_TGAC_v2_gene6054, Tp57577_TGAC_v2_gene618, Tp57577_TGAC_v2_gene6283, Tp57577_TGAC_v2_gene6412, Tp57577_TGAC_v2_gene6520, Tp57577_TGAC_v2_gene6545, Tp57577_TGAC_v2_gene6557, Tp57577_TGAC_v2_gene6571, Tp57577_TGAC_v2_gene6572, Tp57577_TGAC_v2_gene6573, Tp57577_TGAC_v2_gene6603, Tp57577_TGAC_v2_gene67, Tp57577_TGAC_v2_gene6707, Tp57577_TGAC_v2_gene679, Tp57577_TGAC_v2_gene6856, Tp57577_TGAC_v2_gene690, Tp57577_TGAC_v2_gene6957, Tp57577_TGAC_v2_gene6961, Tp57577_TGAC_v2_gene710, Tp57577_TGAC_v2_gene719, Tp57577_TGAC_v2_gene7244,
Tp57577_TGAC_v2_gene7283, Tp57577_TGAC_v2_gene7367, Tp57577_TGAC_v2_gene7393, Tp57577_TGAC_v2_gene7482, Tp57577_TGAC_v2_gene7508, Tp57577_TGAC_v2_gene7775, Tp57577_TGAC_v2_gene778, Tp57577_TGAC_v2_gene7921, Tp57577_TGAC_v2_gene7934, Tp57577_TGAC_v2_gene8084, Tp57577_TGAC_v2_gene8250, Tp57577_TGAC_v2_gene8261, Tp57577_TGAC_v2_gene8310, Tp57577_TGAC_v2_gene8395, Tp57577_TGAC_v2_gene8406, Tp57577_TGAC_v2_gene8555, Tp57577_TGAC_v2_gene8720, Tp57577_TGAC_v2_gene8763, Tp57577_TGAC_v2_gene8850, Tp57577_TGAC_v2_gene887, Tp57577_TGAC_v2_gene8979, Tp57577_TGAC_v2_gene9168, Tp57577_TGAC_v2_gene9180, Tp57577_TGAC_v2_gene925, Tp57577_TGAC_v2_gene9287,
Tp57577_TGAC_v2_gene9371, Tp57577_TGAC_v2_gene9858, Tp57577_TGAC_v2_gene9882, Tp57577_TGAC_v2_gene9906
